A KEGG organism pathway
Organism: Apodemus sylvaticus (European woodmouse) (Eukaryotes > Animals > Mammals > Rodents)
Derived from the reference map by orthology, which does not show that the pathway is active here.

Reactions:
* L-Selenocysteine => L-Alanine + Hydrogen selenide. L-Selenocysteine + Reduced acceptor <=> Hydrogen selenide + L-Alanine + Acceptor (R03599, EC 4.4.1.16). Catalysed by selenocysteine lyase: Scly (127692447).
* Hydrogen selenide => Selenophosphoric acid. ATP + Hydrogen selenide + H2O <=> AMP + Selenophosphoric acid + Orthophosphate (R03595, EC 2.7.9.3). Catalysed by selenide, water dikinase: Sephs1 (127664504), Sephs2 (127695927).
* O-Phosphoseryl-tRNA(Sec) + Selenophosphoric acid => L-Selenocysteinyl-tRNA(Sec). O-Phosphoseryl-tRNA(Sec) + Selenophosphoric acid + H2O <=> L-Selenocysteinyl-tRNA(Sec) + 2 Orthophosphate (R08224, EC 2.9.1.2). Catalysed by O-phospho-L-seryl-tRNASec:L-selenocysteinyl-tRNA synthase: Sepsecs (127696533).
* Dimethyl selenide <=> Trimethylselenonium. S-Adenosyl-L-methionine + Dimethyl selenide <=> S-Adenosyl-L-homocysteine + Trimethylselenonium (R09370, EC 2.1.1.96). Catalysed by methyltransferase: Inmt (127677462).
* Selenate => Adenylyl selenate. ATP + Selenate <=> Diphosphate + Adenylyl selenate (R04929, EC 2.7.7.4). Catalysed by 3'-phosphoadenosine 5'-phosphosulfate synthase: Papss1 (127682682), Papss2 (127688464).
* Se-Methyl-L-selenocysteine => Methaneselenol. Se-Methyl-L-selenocysteine + H2O <=> Pyruvate + Ammonia + Methaneselenol (R09366, EC 4.4.1.1, 4.4.1.13). Catalysed by kynurenine---oxoglutarate transaminase / cysteine-S-conjugate beta-lyase / glutamine---phenylpyruvate transaminase: Kyat3 (127682607), Kyat1 (127685172); cystathionine gamma-lyase: Cth (127682048).
* Se-Methyl-L-selenocysteine => Methylselenopyruvate. Se-Methyl-L-selenocysteine + 4-Methylthio-2-oxobutanoic acid <=> Methylselenopyruvate + L-Methionine (R09373, EC 2.6.1.-). Catalysed by kynurenine---oxoglutarate transaminase / cysteine-S-conjugate beta-lyase / glutamine---phenylpyruvate transaminase: Kyat3, Kyat1.
* L-Selenocystathionine => Selenohomocysteine. L-Selenocystathionine + H2O <=> Selenohomocysteine + Ammonia + Pyruvate (R04941, EC 4.4.1.13). Catalysed by kynurenine---oxoglutarate transaminase / cysteine-S-conjugate beta-lyase / glutamine---phenylpyruvate transaminase: Kyat3, Kyat1.
* Selenohomocysteine => L-Selenomethionine. Selenohomocysteine + 5-Methyltetrahydropteroyltri-L-glutamate <=> L-Selenomethionine + Tetrahydropteroyltri-L-glutamate (R09365, EC 2.1.1.13). Catalysed by 5-methyltetrahydrofolate--homocysteine methyltransferase: Mtr (127664340).
* L-Selenomethionine => Methaneselenol. L-Selenomethionine + H2O <=> Methaneselenol + Ammonia + 2-Oxobutanoate (R04770, EC 4.4.1.1). Catalysed by cystathionine gamma-lyase: Cth.
* L-Selenomethionine => Selenomethionyl-tRNA(Met). ATP + L-Selenomethionine + tRNA(Met) <=> AMP + Diphosphate + Selenomethionyl-tRNA(Met) (R04773, EC 6.1.1.10). Catalysed by methionyl-tRNA synthetase: Mars1 (127670883), Mars2 (127692526).
* Selenite => Hydrogen selenide. Hydrogen selenide + 3 NADP+ + 3 H2O <=> Selenite + 3 NADPH + 5 H+ (R03596, EC 1.8.1.9). Catalysed by thioredoxin reductase (NADPH): Txnrd2 (127665702), Txnrd1 (127670496), Txnrd3 (127678943).
* L-Seryl-tRNA(Sec) => O-Phosphoseryl-tRNA(Sec). L-Seryl-tRNA(Sec) + ATP <=> O-Phosphoseryl-tRNA(Sec) + ADP (R08223, EC 2.7.1.164). Catalysed by O-phosphoseryl-tRNA(Sec) kinase: Pstk (127695060).
* Methylselenic acid => Methaneselenol. 2 NADPH + 2 H+ + Methylselenic acid <=> 2 NADP+ + 2 H2O + Methaneselenol (R09372, EC 1.8.1.9). Catalysed by thioredoxin reductase (NADPH): Txnrd2, Txnrd1, Txnrd3.

This pathway is Selenocompound metabolism - Apodemus sylvaticus (European woodmouse).
KEGG pathway asyl00450
Class: Metabolism > Metabolism of other amino acids
